Base excision repair - Bacillus rossius redtenbacheri
KEGG pathway bror03410
Organism: Bacillus rossius redtenbacheri (Eukaryotes > Animals > Insects > other Insecta)
Projected from a reference pathway through KEGG orthologs, so not all of it need apply to this organism.
Class: Genetic Information Processing > Replication and repair

[Genes]
DNApol-epsilon255 (134538212): DNA polymerase epsilon catalytic subunit 1 isoform X1 [K02324; EC 2.7.7.7]
DNApol-epsilon58 (134535924): DNA polymerase epsilon subunit 2 [K02325; EC 2.7.7.7]
Chrac-14 (134533713): DNA polymerase epsilon subunit 3 [K02326; EC 2.7.7.7]
PolD1 (134534833): DNA polymerase delta catalytic subunit [K02327; EC 2.7.7.7]
PolD2 (134538396): DNA polymerase delta subunit 2 [K02328]
134543351: DNA polymerase beta-like isoform X1 [K02330; EC 2.7.7.7, 4.2.99.-]
tam (134540595): DNA polymerase subunit gamma-1, mitochondrial [K02332; EC 2.7.7.7]
DNApol-gamma35 (134541144): DNA polymerase gamma 2 [K02333]
134535935: DNA polymerase lambda-like isoform X1 [K03512; EC 2.7.7.7, 4.2.99.-]
134536868: uracil-DNA glycosylase-like [K03648; EC 3.2.2.27]
134537669: uncharacterized protein LOC134537669 isoform X1 [K03652; EC 3.2.2.21]
Ogg1 (134534978): N-glycosylase/DNA lyase [K03660; EC 3.2.2.-, 4.2.99.18]
Fen1 (134539227): flap endonuclease-1 [K04799; EC 3.1.-.-]
PCNA (134534404): proliferating cell nuclear antigen [K04802]
134531936: uncharacterized protein LOC134531936 [K07759; EC 3.2.1.143]
Parg (134539196): poly(ADP-ribose) glycohydrolase isoform X1 [K07759; EC 3.2.1.143]
PNKP (134546314): uncharacterized protein F21D5.5 isoform X1 [K08073; EC 3.1.3.32, 2.7.1.78]
DNAlig1 (134532807): DNA ligase 1 isoform X1 [K10747; EC 6.5.1.1, 6.5.1.6, 6.5.1.7]
Gnf1 (134542754): replication factor C subunit 1 [K10754]
RfC3 (134533012): replication factor C subunit 5 [K10756]
RfC38 (134542215): replication factor C subunit 3 [K10756]
Rrp1 (134540644): exodeoxyribonuclease isoform X1 [K10771; EC 3.1.11.2]
DNAlig3 (134539682): DNA ligase 3 isoform X1 [K10776; EC 6.5.1.1]
Smug (134530410): single-strand selective monofunctional uracil DNA glycosylase [K10800; EC 3.2.2.-]
Dsp1 (134531220): high mobility group protein B1 [K10802]
134539642: DNA-repair protein XRCC1 [K10803]
gkt (134531896): tyrosyl-DNA phosphodiesterase 1 [K10862; EC 3.1.4.-]
Aptx (134542696): aprataxin [K10863; EC 3.6.1.70, 3.6.1.71, 3.6.1.72]
134530385: ADP-ribosylhydrolase ARH3-like isoform X1 [K11687; EC 3.2.1.143]
Tdg (134529515): uncharacterized protein LOC134529515 isoform X1 [K20813; EC 3.2.2.29]
Parp1 (134539658): poly [ADP-ribose] polymerase [K24070; EC 2.4.2.30]
